# Carbohydrate metabolism > sucrose metabolism > biosynthesis > cytosolic UDP-glucose pyrophosphorylase

Organism: Salvia bowleyana
Source: MapMan bin assignment (PLAZA 5.0)

Genes assigned to this bin (3):
- SalBow5G0948
- SalBow5G5318
- SalBow5G0061

Identifier: 3.1.2.6
Parent bin: Carbohydrate metabolism > sucrose metabolism > biosynthesis
